A KEGG organism pathway
Organism: Bifidobacterium coryneforme (Prokaryotes > Bacteria > Actinomycetota > Bifidobacterium)
Genes are placed on KEGG's reference pathway by orthology. The organism may not use every step.

Reactions
- D-Glucose 1-phosphate => UDP-glucose. UTP + D-Glucose 1-phosphate <=> Diphosphate + UDP-glucose (R00289, EC 2.7.7.9). Catalysed by UTP--glucose-1-phosphate uridylyltransferase: BCOR_0644.
- D-Glucose 1-phosphate <=> D-Glucose 6-phosphate (R08639, EC 5.4.2.2). Catalysed by phosphoglucomutase: BCOR_1123.
- alpha,alpha-Trehalose => D-Glucose + beta-D-Glucose 1-phosphate. alpha,alpha-Trehalose + Orthophosphate <=> D-Glucose + beta-D-Glucose 1-phosphate (R02727, EC 2.4.1.64). Catalysed by alpha,alpha-trehalose phosphorylase: BCOR_0170.
- D-Glucose 6-phosphate <=> D-Fructose 6-phosphate (R00771, EC 5.3.1.9). Catalysed by glucose-6-phosphate isomerase: BCOR_0299.
- UDP-glucose + D-Glucose 6-phosphate => alpha,alpha'-Trehalose 6-phosphate. UDP-glucose + alpha-D-Glucose 6-phosphate <=> UDP + alpha,alpha'-Trehalose 6-phosphate (R02737, EC 2.4.1.15). Catalysed by trehalose 6-phosphate synthase/phosphatase: BCOR_0131.
- alpha,alpha'-Trehalose 6-phosphate => alpha,alpha-Trehalose. alpha,alpha'-Trehalose 6-phosphate + H2O <=> alpha,alpha-Trehalose + Orthophosphate (R02778, EC 3.1.3.12). Catalysed by trehalose 6-phosphate synthase/phosphatase: BCOR_0131.
- Cellobiose => D-Glucose. Cellobiose + H2O <=> 2 D-Glucose (R00306, EC 3.2.1.21). Catalysed by beta-glucosidase: BCOR_0051, BCOR_0052, BCOR_0396, BCOR_0910; beta-glucosidase: BCOR_0165.
- Cellodextrin => Cellobiose + D-Glucose. Cellodextrin + (n-2) H2O <=> (n-2) D-Glucose + Cellobiose (R02887, EC 3.2.1.21). Catalysed by beta-glucosidase: BCOR_0051, BCOR_0052, BCOR_0396, BCOR_0910; beta-glucosidase: BCOR_0165.
- Maltose => D-Glucose. Maltose + H2O <=> 2 D-Glucose (R00028, EC 3.2.1.20). Catalysed by alpha-glucosidase: BCOR_0155.
- Dextrin => D-Glucose. Dextrin + H2O <=> D-Glucose + Dextrin (R01791, EC 3.2.1.10). Catalysed by oligo-1,6-glucosidase: BCOR_0130.
- Sucrose => D-Glucose + D-Fructose. Sucrose + H2O <=> D-Fructose + D-Glucose (R00801, EC 3.2.1.10, 3.2.1.20, 3.2.1.26). Catalysed by oligo-1,6-glucosidase: BCOR_0130; alpha-glucosidase: BCOR_0155; beta-fructofuranosidase: BCOR_0424.
- D-Fructose => D-Fructose 6-phosphate. ATP + D-Fructose <=> ADP + D-Fructose 6-phosphate (R00760, EC 2.7.1.4). Catalysed by fructokinase: BCOR_0467.
- Sucrose 6-phosphate => D-Fructose + D-Glucose 6-phosphate. Sucrose 6-phosphate + H2O <=> D-Fructose + D-Glucose 6-phosphate (R03921, EC 3.2.1.26). Catalysed by beta-fructofuranosidase: BCOR_0424.
- Isomaltose => D-Glucose. Isomaltose + H2O <=> alpha-D-Glucose + D-Glucose (R01718, EC 3.2.1.10). Catalysed by oligo-1,6-glucosidase: BCOR_0130.
- beta-D-Glucoside => D-Glucose. beta-D-Glucoside + H2O <=> D-Glucose + ROH (R03527, EC 3.2.1.21). Catalysed by beta-glucosidase: BCOR_0051, BCOR_0052, BCOR_0396, BCOR_0910; beta-glucosidase: BCOR_0165.

This pathway is Starch and sucrose metabolism - Bifidobacterium coryneforme.
KEGG pathway bcor00500
Class: Metabolism > Carbohydrate metabolism
